Mureine biosynthesis in Candidatus Peribacteria bacterium

Genome GCA_023038255.1 (Other_Bacteria); 8 of 11 orthologous groups present.

- MurA, UDP-N-acetylglucosamine enolpyruvyl transferase (COG0766; EC 2.5.1.7): K8942_00285 (UPA22640.1, 428 aa)
  phosphoenolpyruvate + UDP-N-acetyl-alpha-D-glucosamine = UDP-N-acetyl-3-O-(1-carboxyvinyl)-alpha-D-glucosamine + phosphate
- MurB, UDP-N-acetylmuramate dehydrogenase (COG0812; 1.3.1.98): K8942_06035 (UPA22575.1, 288 aa)
  UDP-N-acetyl-alpha-D-muramate + NADP(+) = UDP-N-acetyl-3-O-(1-carboxyvinyl)-alpha-D-glucosamine + NADPH + H(+)
- MurC, UDP-N-acetylmuramate-alanine ligase (COG0773; EC 6.3.2.8): K8942_03700 (UPA22141.1, 425 aa)
  UDP-N-acetyl-alpha-D-muramate + L-alanine + ATP = UDP-N-acetyl-alpha-D-muramoyl-L-alanine + ADP + phosphate + H(+)
- MurD, UDP-N-acetylmuramoylalanine-D-glutamate ligase (COG0771; EC 6.3.2.9): K8942_04045 (UPA22202.1, 436 aa)
  UDP-N-acetyl-alpha-D-muramoyl-L-alanine + D-glutamate + ATP = UDP-N-acetyl-alpha-D-muramoyl-L-alanyl-D-glutamate + ADP + phosphate + H(+)
- MurE, UDP-N-acetylmuramyl tripeptide synthase (COG0769; EC 6.3.2.13): K8942_03920 (UPA22181.1, 435 aa)
  UDP-N-acetyl-alpha-D-muramoyl-L-alanyl-D-glutamate + meso-2,6-diaminopimelate + ATP = UDP-N-acetyl-alpha-D-muramoyl-L-alanyl-gamma-D-glutamyl-meso-2,6-diaminopimelate + ADP + phosphate + H(+)
- MurF, UDP-N-acetylmuramyl pentapeptide synthase (COG0770; EC 6.3.2.10): K8942_04090 (UPA22210.1, 529 aa)
  UDP-N-acetyl-alpha-D-muramoyl-L-alanyl-gamma-D-glutamyl-L-lysine + D-alanyl-D-alanine + ATP = UDP-N-acetyl-alpha-D-muramoyl-L-alanyl-gamma-D-glutamyl-L-lysyl-D-alanyl-D-alanine + ADP + phosphate + H(+)
- Rfe, UDP-N-acetylmuramyl pentapeptide phosphotransferase/UDP-N-acetylglucosamine-1-phosphate transferase (COG0472; EC 2.7.8.13): K8942_03255 (UPA22058.1, 440 aa), K8942_03375 (UPA22081.1, 349 aa)
  UDP-N-acetyl-alpha-D-muramoyl-L-alanyl-gamma-D-glutamyl-L-lysyl-D-alanyl-D-alanine + di-trans,octa-cis-undecaprenyl phosphate = Mur2Ac(oyl-L-Ala-gamma-D-Glu-L-Lys-D-Ala-D-Ala)-di-trans,octa-cis-undecaprenyl diphosphate + UMP
- MurG, UDP-N-acetylglucosamine:LPS N-acetylglucosamine transferase (COG0707; EC 2.4.1.227): K8942_06000 (UPA22568.1, 355 aa)
  Mur2Ac(oyl-L-Ala-gamma-D-Glu-L-Lys-D-Ala-D-Ala)-di-trans,octa-cis-undecaprenyl diphosphate + UDP-N-acetyl-alpha-D-glucosamine = beta-D-GlcNAc-(1->4)-Mur2Ac(oyl-L-Ala-gamma-D-Glu-L-Lys-D-Ala-D-Ala)-di-trans,octa-cis-undecaprenyl diphosphate + UDP + H(+)
Not found in this genome: MurI (COG0796), DdlA (COG1181), Alr (COG0787)
